Organism: Halonotius pteroides. Proteins placed by automatic annotation (unreviewed entries).

Member: 7,8-didemethyl-8-hydroxy-5-deazariboflavin synthase (EC 4.3.1.32). Genes: cofG (DP106_01805, A0A3A6QE61)
  5-amino-5-(4-hydroxybenzyl)-6-(D-ribitylimino)-5,6-dihydrouracil + S-adenosyl-L-methionine = 7,8-didemethyl-8-hydroxy-5-deazariboflavin + 5'-deoxyadenosine + L-methionine + NH4(+) + H(+) [RHEA:55204]

Pathway: coenzyme F0 biosynthesis (cofactor biosynthesis) in Halonotius pteroides.
